Protein pupylation in Mycobacterium shinjukuense

Class: Protein modification. Proteins placed by automatic annotation (unreviewed entries).

Other members. Genes: pafA (MSHI_11670, A0A7I7MLX3)
